One subsystem of AGORA2 Blautia luti ERR2221098, a genome-scale metabolic model of Blautia luti ERR2221098, version 2.01: 10 reactions and 7 genes.

1. acyl-carrier protein synthase, EC 2.7.8.7
   apoprotein + Coenzyme A → acyl carrier protein + proton + adenosine 3,5-bismonophosphate(4-)  (cytosol)

2. 3-methyl-2-oxobutanoate hydroxymethyltransferase, EC 2.1.2.11
   3-methyl-2-oxobutanoate + Water + 5,10-Methylenetetrahydrofolate → 2-Dehydropantoate + 5,6,7,8-Tetrahydrofolate  (cytosol)

3. 2 dehydropantoate 2 reductase, EC 1.1.1.169
   2-Dehydropantoate + proton + Nicotinamide adenine dinucleotide phosphate - reduced ⇌ Nicotinamide adenine dinucleotide phosphate + (R)-Pantoate  (cytosol)
   Genes: ERR2221098.contigs.RAST.CDS.1741 or ERR2221098.contigs.RAST.CDS.2483

4. pantothenate synthase, EC 6.3.2.1
   beta-alanine + ATP + (R)-Pantoate → AMP + proton + (R)-Pantothenate + Diphosphate  (cytosol)
   Genes: ERR2221098.contigs.RAST.CDS.3302

5. Pantothenate Kinase, EC 2.7.1.33
   ATP + (R)-Pantothenate → D-4-Phosphopantothenate + ADP + proton  (cytosol)
   Genes: ERR2221098.contigs.RAST.CDS.1756

6. Phosphopantothenate-Cysteine Ligase, EC 6.3.2.-, 6.3.2.5
   D-4-Phosphopantothenate + ATP + L-cysteine → N-((R)-4-Phosphopantothenoyl)-L-cysteine + AMP + proton + Diphosphate  (cytosol)
   Genes: ERR2221098.contigs.RAST.CDS.1755

7. Phosphopantothenoylcysteine Decarboxylase, EC 4.1.1.36
   N-((R)-4-Phosphopantothenoyl)-L-cysteine + proton → Carbon dioxide + Pantetheine 4-phosphate  (cytosol)
   Genes: ERR2221098.contigs.RAST.CDS.1755 and ERR2221098.contigs.RAST.CDS.1755

8. Phosphopantetheine Adenylyltransferase (Ec 2.7.7.3)
   ATP + proton + Pantetheine 4-phosphate → Dephospho-CoA + Diphosphate  (cytosol)
   Genes: ERR2221098.contigs.RAST.CDS.3333

9. Dephospho Coenzyme A Kinase, EC 2.7.1.24
   ATP + Dephospho-CoA → ADP + Coenzyme A + proton  (cytosol)
   Genes: ERR2221098.contigs.RAST.CDS.1800

10. (R)-4-Phosphopantothenate:L-Cysteine Ligase Ec:6.3.2.5
   D-4-Phosphopantothenate + CTP + L-cysteine → N-((R)-4-Phosphopantothenoyl)-L-cysteine + CMP + proton + Diphosphate  (cytosol)
   Genes: ERR2221098.contigs.RAST.CDS.1755

Subsystem: CoA synthesis